5-phospho-alpha-D-ribose 1-diphosphate biosynthesis in Mycobacterium pseudokansasii

Class: Metabolic intermediate biosynthesis. Proteins placed by automatic annotation (unreviewed entries).

Sub-pathway: 5-phospho-alpha-D-ribose 1-diphosphate from D-ribose 5-phosphate (route I)
Step 1 of 1: ribose-phosphate diphosphokinase (EC 2.7.6.1). Genes: prs (LAUMK142_04486, A0A498QY79)
  D-ribose 5-phosphate + ATP = 5-phospho-alpha-D-ribose 1-diphosphate + AMP + H(+) [RHEA:15609]
